Organism: Erwinia piriflorinigrans CFBP 5888. Proteins placed by automatic annotation (unreviewed entries).

Sub-pathway: phenylpyruvate from prephenate
Step 1 of 1: prephenate dehydratase (EC 4.2.1.51); chorismate mutase (EC 5.4.99.5). Genes: pheA (EPIR_0905, V5Z5I0)
  prephenate + H(+) = 3-phenylpyruvate + CO2 + H2O [RHEA:21648]
  chorismate = prephenate [RHEA:13897]

Pathway: L-phenylalanine biosynthesis (amino-acid biosynthesis) in Erwinia piriflorinigrans CFBP 5888.
